# Cell cycle organisation > mitosis and meiosis > chromosome segregation

Organism: Salvia bowleyana
Source: MapMan bin assignment (PLAZA 5.0)

Cell cycle organisation > mitosis and meiosis > chromosome segregation > prospindle assembly factor (TPX2) (2):
- SalBow7G3984
- SalBow7G0071

Cell cycle organisation > mitosis and meiosis > chromosome segregation > centromere assembly and maintenance (1):
SalBow6G5026

Cell cycle organisation > mitosis and meiosis > chromosome segregation > kinetochore proteins (3):
SalBow5G2990 SalBow5G0770 SalBow1G4471

Cell cycle organisation > mitosis and meiosis > chromosome segregation > microtubule destabilizing motor protein (Kinesin-13) (2):
- SalBow2G1545
- SalBow2G2989

Identifier: 13.3.2
Parent bin: Cell cycle organisation > mitosis and meiosis
Child terms with annotated genes: Cell cycle organisation > mitosis and meiosis > chromosome segregation > prospindle assembly factor (TPX2) (2); Cell cycle organisation > mitosis and meiosis > chromosome segregation > centromere assembly and maintenance (1); Cell cycle organisation > mitosis and meiosis > chromosome segregation > kinetochore proteins (3); Cell cycle organisation > mitosis and meiosis > chromosome segregation > microtubule destabilizing motor protein (Kinesin-13) (2)
